Organism: Azospira oryzae PS, genome GCF_000236665.1 (Betaproteobacteria); 6 of 7 orthologous groups of one pathway present.

- SsuD, Pyrimidine monooxygenase RutA (COG2141; EC 1.14.99.46): DSUI_RS09160 (WP_014236953.1, 333 aa)
  (1) uracil + FMNH2 + NADH + O2 = (Z)-3-ureidoacrylate + FMN + NAD(+) + H2O + H(+). (2) thymine + FMNH2 + NADH + O2 = (Z)-2-methylureidoacrylate + FMN + NAD(+) + H2O + H(+)
- PncA, Ureidoacrylate amidohydrolase (COG1335; EC 3.5.1.110): DSUI_RS16795 (WP_014238435.1, 174 aa)
  (1) (Z)-3-ureidoacrylate + H2O + H(+) = (Z)-3-aminoacrylate + NH4(+) + CO2. (2) (Z)-2-methylureidoacrylate + H2O + H(+) = (Z)-2-methylaminoacrylate + NH4(+) + CO2
- RidA, Enamine deaminase RidA (COG0251; EC 3.5.99.10): DSUI_RS01480 (WP_014235432.1, 126 aa), DSUI_RS09745 (WP_014237069.1, 114 aa), DSUI_RS16785 (WP_014238433.1, 132 aa)
  (1) 2-iminobutanoate + H2O = 2-oxobutanoate + NH4(+). (2) 2-iminopropanoate + H2O = pyruvate + NH4(+)
- NfnB, Malonic semialdehyde reductase (COG0778; EC 1.1.1.298): DSUI_RS00255 (WP_014235178.1, 256 aa), DSUI_RS05340 (WP_014236209.1, 230 aa), DSUI_RS07885 (WP_014236703.1, 196 aa), DSUI_RS16150 (WP_014238308.1, 217 aa)
  3-hydroxypropanoate + NADP(+) = 3-oxopropanoate + NADPH + H(+)
- RutF, NADH-flavin reductase (COG1853; EC 1.5.1.42): DSUI_RS02595 (WP_014235651.1, 179 aa), DSUI_RS04845 (WP_014236110.1, 183 aa), DSUI_RS10610 (WP_014237239.1, 188 aa)
  FMNH2 + NAD(+) = FMN + NADH + 2 H(+)
- UraA, Xanthine/uracil permease (COG2233): DSUI_RS11360 (WP_014237387.1, 413 aa)
Not found in this genome: YdfG (COG4221)

Pathway or system: Pyrimidine degradation.
